Solute transport > carrier-mediated transport > MOP superfamily > MATE family > metabolite transporter (EDS5)
Vanilla planifolia, MapMan bin assignment (PLAZA 5.0)

Identifier: 24.2.4.1.2
Parent bin: Solute transport > carrier-mediated transport > MOP superfamily > MATE family

Genes assigned to this bin (1):
- HPP92_012973
